Organism: Marinobacter manganoxydans MnI7-9. Proteins placed by automatic annotation (unreviewed entries).

Member: 3-hydroxyisobutyrate dehydrogenase (EC 1.1.1.31). Genes: KYE_17628 (G6YY56)
  3-hydroxy-2-methylpropanoate + NAD(+) = 2-methyl-3-oxopropanoate + NADH + H(+) [RHEA:17681]

Pathway: L-valine degradation (amino-acid degradation) in Marinobacter manganoxydans MnI7-9.
